Thiamin biosynthesis in Citrus sinensis

Organism: Citrus sinensis. PlantSEED functional roles with their genes and reactions; genes were assigned by protein similarity to curated Arabidopsis enzymes.

Hydroxymethylpyrimidine kinase (EC 2.7.1.49)
  genes: orange1.1g010260m
  ATP + Toxopyrimidine <=> ADP + H+ + 4-Amino-5-phosphomethyl-2-methylpyrimidine
Hydroxyethylthiazole kinase (EC 2.7.1.50)
  genes: orange1.1g026291m
  ATP + 4-Methyl-5--2-hydroxyethyl-thiazole <=> ADP + H+ + 4-Methyl-5--2-phosphoethyl-thiazole
Thiamin-phosphate pyrophosphorylase (EC 2.5.1.3)
  genes: orange1.1g010260m
  H+ + 4-Methyl-5--2-phosphoethyl-thiazole + 4-Amino-2-methyl-5-diphosphomethylpyrimidine <=> PPi + Thiamine phosphate
  ADP + 4-Amino-2-methyl-5-diphosphomethylpyrimidine => ATP + 4-Amino-5-phosphomethyl-2-methylpyrimidine
Thiamin pyrophosphokinase (EC 2.7.6.2)
  genes: orange1.1g047888m
  ATP + Thiamin <=> AMP + TPP
Hydroxymethylpyrimidine phosphate kinase ThiD (EC 2.7.4.7)
  genes: orange1.1g010260m
  ADP + 4-Amino-2-methyl-5-diphosphomethylpyrimidine => ATP + 4-Amino-5-phosphomethyl-2-methylpyrimidine
Hydroxymethylpyrimidine phosphate synthase ThiC (EC 4.1.99.17)
  genes: orange1.1g005965m
  S-Adenosyl-L-methionine + AIR => Formate + L-Methionine + 2 H+ + CO + 4-Amino-5-phosphomethyl-2-methylpyrimidine + 5'-Deoxyadenosine
Thiazole biosynthetic enzyme Thi4
  genes: orange1.1g039605m, orange1.1g018188m, orange1.1g018414m
  H2O + 2-carboxylate-4-methyl-5-beta-(ethyl adenosine 5-diphosphate) thiazole => CO2 + AMP + H+ + 4-Methyl-5--2-phosphoethyl-thiazole
  NAD + Glycine + L-Cysteine => 3 H2O + L-Alanine + Nicotinamide + 2-carboxylate-4-methyl-5-beta-(ethyl adenosine 5-diphosphate) thiazole

Class: Cofactors

MetaCyc pathways covered: 4-amino-2-methyl-5-diphosphomethylpyrimidine biosynthesis; thiamine diphosphate biosynthesis IV (eukaryotes); thiazole biosynthesis III (eukaryotes); hydroxymethylpyrimidine salvage